Aminosugar metabolism in Leptotrichia buccalis C 1013 b
Subsystem of AGORA2 Leptotrichia buccalis C 1013 b, a genome-scale metabolic model of Leptotrichia buccalis C 1013 b, version 2.01. It holds 7 reactions and 7 genes.
Reactions are grouped by the subsystem they have in other AGORA2 strains.

1. Phosphoacetylglucosamine Mutase, EC 5.4.2.3
   N-acetyl-D-glucosamine 6-phosphate(2-) <-> N-Acetyl-D-glucosamine 1-phosphate  (cytoplasm)
   Genes: g.1972.peg.2195

2. UDP-N-Acetylglucosamine Diphosphorylase, EC 2.7.7.23
   N-Acetyl-D-glucosamine 1-phosphate + H+ + UTP -> Diphosphate + UDP-N-acetyl-alpha-D-glucosamine(2-)  (cytoplasm)
   Genes: 523794.5.2041_5_4.peg

3. UDP-N-Acetylglucosamine 4-Epimerase, EC 5.1.3.7
   UDP-N-acetyl-alpha-D-glucosamine(2-) <-> UDP-N-acetyl-D-galactosamine(2-)  (cytoplasm)
   Genes: g.1972.peg.1386

4. UDP-N-acetylglucosamine acyltransferase, EC 2.3.1.129
   (R)-3-Hydroxytetradecanoyl-[acyl-carrier protein] + UDP-N-acetyl-alpha-D-glucosamine(2-) <-> acyl carrier protein + UDP-3-O-(3-hydroxytetradecanoyl)-N-acetylglucosamine  (cytoplasm)
   Genes: g.1972.peg.513

5. UDP-N-acetylglucosamine 1-carboxyvinyltransferase (EC 2.5.1.7)
   Phosphoenolpyruvate + UDP-N-acetyl-alpha-D-glucosamine(2-) <-> phosphate + UDP-N-acetyl-3-O-(1-carboxyvinyl)-D-glucosamine  (cytoplasm)
   Genes: g.1972.peg.1010

6. N-Acetylglucosamine-6-Phosphate Deacetylase, EC 3.5.1.25
   N-acetyl-D-glucosamine 6-phosphate(2-) + H2O -> Acetate + D-Glucosamine 6-phosphate  (cytoplasm)
   Genes: g.1972.peg.1189

7. Glucosamine-6-Phosphate Deaminase, EC 3.5.99.6
   D-Glucosamine 6-phosphate + H2O -> D-Fructose 6-phosphate + Ammonium  (cytoplasm)
   Genes: g.1972.peg.1070